Pyridoxal 5'-phosphate salvage in Wenzhouxiangella limi

Class: Cofactor metabolism. Proteins placed by automatic annotation (unreviewed entries).

Sub-pathway: pyridoxal 5'-phosphate from pyridoxine 5'-phosphate
Step 1 of 1: pyridoxal 5'-phosphate synthase (EC 1.4.3.5). Genes: pdxH (G3I74_07400, A0A845UVP6)
  pyridoxine 5'-phosphate + O2 = pyridoxal 5'-phosphate + H2O2 [RHEA:15149]
  pyridoxamine 5'-phosphate + O2 + H2O = pyridoxal 5'-phosphate + H2O2 + NH4(+) [RHEA:15817]
